One subsystem of EMBL GEMs Methylobrevis pamukkalensis PK2, a genome-scale metabolic model of Methylobrevis pamukkalensis PK2: 4 reactions and 2 genes.
The model file names no subsystems; reactions are grouped by the subsystem or pathway that their identifiers have in BiGG, VMH, KEGG or MetaCyc, so a group may be only a fragment of its pathway.

1. 4 hydroxyphenylacetate 3 monooxygenase nadh, EC 1.14.14.9
   H+ + NADH + O2 + 4-Hydroxyphenylacetate → H2O + NAD+ + 3-4-Dihydroxyphenylacetate  (cytosol)
   Genes: WP_083255640.1

2. 3 4 dihydroxyphenylacetate 2 3 dioxygenase, EC 1.13.11.15
   O2 + 3-4-Dihydroxyphenylacetate → H+ + 2-Hydroxy-5-carboxymethylmuconate-Semialdehyde  (cytosol)

3. 4 carboxy 2 hydroxymuconate 6 semialdehyde dehydrogenase, EC 1.2.1.60
   H2O + NAD+ + 2-Hydroxy-5-carboxymethylmuconate-Semialdehyde → 2 H+ + NADH + 5-Carboxymethyl-2-hydroxymuconate  (cytosol)

4. 5 carboxy 2 oxohept 3 enedioate decarboxylation
   H+ + 5-Carboxy-2-oxohept-3-enedioate → CO2 + 2-Hydroxyhepta-2-4-dienedioate  (cytosol)
   Genes: WP_069308500.1

Subsystem: 4 hydroxyphenylacetate catabolism